Ligases: forming carbon-oxygen bonds (EC 6.1) in the metabolic network rhea_BORBU of Borreliella burgdorferi (strain ATCC 35210 / DSM 4680 / CIP 102532 / B31) (Borrelia burgdorferi)

- tyrosine--tRNA ligase: tRNA(Tyr) + ATP + L-tyrosine <=> diphosphate + AMP + L-Tyrosyl-tRNA(Tyr) [generic compartment 1]. Genes: BB_0370. EC 6.1.1.1
- valine--tRNA ligase: tRNA(Val) + L-valine + ATP <=> diphosphate + AMP + L-Valyl-tRNA(Val) [generic compartment 1]. Genes: BB_0738. EC 6.1.1.9
- isoleucine--tRNA ligase: tRNA(Ile) + L-isoleucine + ATP <=> diphosphate + AMP + L-Isoleucyl-tRNA(Ile) [generic compartment 1]. Genes: BB_0833. EC 6.1.1.5
- asparagine--tRNA ligase: tRNA(Asn) + L-asparagine + ATP <=> diphosphate + AMP + L-Asparaginyl-tRNA(Asn) [generic compartment 1]. Genes: BB_0101. EC 6.1.1.22
- leucine--tRNA ligase: tRNA(Leu) + L-leucine + ATP <=> diphosphate + AMP + L-Leucyl-tRNA(Leu) [generic compartment 1]. Genes: BB_0251. EC 6.1.1.4
- serine--tRNA ligase: tRNA(Ser) + ATP + L-serine <=> L-seryl-tRNA(Ser) + diphosphate + AMP [generic compartment 1]. Genes: BB_0226. EC 6.1.1.11
- alanine--tRNA ligase: tRNA(Ala) + L-alanine + ATP <=> diphosphate + AMP + L-Alanyl-tRNA(Ala) [generic compartment 1]. Genes: BB_0220. EC 6.1.1.7
- methionine--tRNA ligase: tRNA(Met) + ATP + L-methionine <=> diphosphate + AMP + L-Methionyl-tRNA (Met) [generic compartment 1]. Genes: BB_0587. EC 6.1.1.10
- proline--tRNA ligase: tRNA(Pro) + L-proline + ATP <=> diphosphate + AMP + L-Prolyl-tRNA(Pro) [generic compartment 1]. Genes: BB_0402. EC 6.1.1.15
- glycine--tRNA ligase: tRNA(Gly) + ATP + glycine <=> diphosphate + AMP + Glycyl-tRNA(Gly) [generic compartment 1]. Genes: BB_0371. EC 6.1.1.14
- histidine--tRNA ligase: tRNA(His) + L-histidine + ATP <=> diphosphate + AMP + L-Histidyl-tRNA(His) [generic compartment 1]. Genes: BB_0135. EC 6.1.1.21
- cysteine--tRNA ligase: tRNA(Cys) + ATP + L-cysteine <=> diphosphate + AMP + L-Cysteinyl-tRNA(Cys) [generic compartment 1]. Genes: BB_0599. EC 6.1.1.16
- aspartate--tRNA(Asn) ligase: tRNA(Asx) + L-aspartate + ATP <=> L-aspartyl-tRNA(Asx) + diphosphate + AMP [generic compartment 1]. Genes: BB_0446. EC 6.1.1.23
- phenylalanine--tRNA ligase: tRNA(Phe) + ATP + L-phenylalanine <=> diphosphate + AMP + L-Phenylalanyl-tRNA(Phe) [generic compartment 1]. Genes: BB_0513 or BB_0514. EC 6.1.1.20
- arginine--tRNA ligase: tRNA(Arg) + ATP + L-arginine <=> diphosphate + AMP + L-Arginyl-tRNA(Arg) [generic compartment 1]. Genes: BB_0594. EC 6.1.1.19
- lysine--tRNA ligase: L-lysyl-tRNA(Lys) + diphosphate + AMP <=> tRNA(Lys) + L-lysine + ATP [generic compartment 1]. Genes: BB_0659. EC 6.1.1.6
- glutamate--tRNA ligase: tRNA(Glu) + ATP + L-glutamate <=> diphosphate + AMP + L-Glutamyl-tRNA(Glu) [generic compartment 1]. Genes: BB_0372. EC 6.1.1.17
- tryptophan--tRNA ligase: tRNA(Trp) + L-tryptophan + ATP <=> diphosphate + AMP + L-Tryptophanyl-tRNA(Trp) [generic compartment 1]. Genes: BB_0005. EC 6.1.1.2
- threonine--tRNA ligase: tRNA(Thr) + ATP + L-threonine <=> diphosphate + AMP + L-Threonyl-tRNA(Thr) [generic compartment 1]. Genes: BB_0720. EC 6.1.1.3
- serine--tRNA ligase: tRNA(Sec) + ATP + L-serine <=> L-seryl-tRNA(Sec) + diphosphate + AMP [generic compartment 1]. Genes: BB_0226. EC 6.1.1.11
